RNA processing > RNA surveillance > mRNA deadenylation-dependent decay > mRNA decapping complex > scaffold component VCS
Lolium perenne, MapMan bin assignment (PLAZA 5.0)

Identifier: 16.4.2.2.4
Parent bin: RNA processing > RNA surveillance > mRNA deadenylation-dependent decay > mRNA decapping complex

Genes assigned to this bin (2):
- V3.Lp_chr7_0.1G3068
- V3.Lp_chr6_0G14788
